Protein sumoylation in Takifugu bimaculatus

Class: Protein modification. Proteins placed by automatic annotation (unreviewed entries).

Other members. Genes: fugu_005604 (A0A4Z2B4U9), fugu_004415 (A0A4Z2BCP5), fugu_003130 (A0A4Z2BEK4), fugu_011681 (A0A4Z2C872), fugu_012251 (A0A4Z2C9V2), fugu_012244 (A0A4Z2C9X5), fugu_009786 (A0A4Z2CDN8)
